L-leucine degradation in Verruconis gallopava

Class: Amino-acid degradation. Proteins placed by automatic annotation (unreviewed entries).

Sub-pathway: (S)-3-hydroxy-3-methylglutaryl-CoA from 3-isovaleryl-CoA
Step 2 of 3: methylcrotonoyl-CoA carboxylase (EC 6.4.1.4). Genes: PV09_04461 (A0A0D2B028)
  3-methylbut-2-enoyl-CoA + hydrogencarbonate + ATP = 3-methyl-(2E)-glutaconyl-CoA + ADP + phosphate + H(+) [RHEA:13589]

Not placed at a step:
Member: propionyl-CoA carboxylase (EC 6.4.1.3). Genes: PV09_08113 (A0A0D2A256)
  propanoyl-CoA + hydrogencarbonate + ATP = (S)-methylmalonyl-CoA + ADP + phosphate + H(+) [RHEA:23720]
  butanoyl-CoA + hydrogencarbonate + ATP = (2S)-ethylmalonyl-CoA + ADP + phosphate + H(+) [RHEA:59520]
Member: propionyl-CoA carboxylase (EC 6.4.1.3). Genes: PV09_04714 (A0A0D2AC67)
  butanoyl-CoA + hydrogencarbonate + ATP = (2S)-ethylmalonyl-CoA + ADP + phosphate + H(+) [RHEA:59520]
  propanoyl-CoA + hydrogencarbonate + ATP = (S)-methylmalonyl-CoA + ADP + phosphate + H(+) [RHEA:23720]
